A KEGG organism pathway
Organism: Capra hircus (goat) (Eukaryotes > Animals > Mammals > Artiodactyla)
Derived from the reference map by orthology, which does not show that the pathway is active here.

[Genes]
* CCR5 (102178672): C-C chemokine receptor type 5 [K04180]
* CXCR4 (102169916): C-X-C chemokine receptor type 4 [K04189]
* CD4 (102170124): T-cell surface glycoprotein CD4 [K06454]
* CD209 (102172254): CD209 antigen [K06563]

This pathway is Virion - Human immunodeficiency virus - Capra hircus (goat).
KEGG pathway chx03260
Class: Genetic Information Processing > Information processing in viruses
